One subsystem of 16bestgem Dictyota dichotoma MALE, a genome-scale metabolic model of Dictyota dichotoma: 4 reactions and 10 genes.

1. Carbon-dioxide:L-glutamine amido-ligase (ADP-forming,
   2 ATP + L-glutamine + hydrogencarbonate + H2O → L-glutamate + carbamoyl phosphate + 2 ADP + phosphate + 2 H+  (cytosol)
   Genes: (D_dichotoma_M_contig1810_5361_1) or (D_dichotoma_M_contig484_14965_1) or (D_dichotoma_M_contig760_18456_1) or (D_dichotoma_M_contig2258_7562_1) or (D_dichotoma_M_contig664_17575_1)

2. Carbamoyl-phosphate:L-ornithine carbamoyltransferase
   L-ornithine + carbamoyl phosphate ⇌ H+ + L-citrulline + phosphate  (cytosol)
   Genes: (D_dichotoma_M_contig2881_9949_1) or (D_dichotoma_M_contig123_1816_1)

3. L-Citrulline:L-aspartate ligase (AMP-forming)
   L-aspartate + L-citrulline + ATP → H+ + L-arginino-succinate + diphosphate + AMP  (cytosol)
   Genes: D_dichotoma_M_contig119_1527_1

4. N-(L-Argininosuccinate) arginie-lyase
   L-arginino-succinate ⇌ L-arginine + fumarate  (cytosol)
   Genes: (D_dichotoma_M_contig390_12897_1) or (D_dichotoma_M_contig35_11869_1)

Genes: D_dichotoma_M_contig390_12897_1, D_dichotoma_M_contig35_11869_1, D_dichotoma_M_contig119_1527_1, D_dichotoma_M_contig1810_5361_1, D_dichotoma_M_contig484_14965_1, D_dichotoma_M_contig760_18456_1, D_dichotoma_M_contig2258_7562_1, D_dichotoma_M_contig664_17575_1, D_dichotoma_M_contig2881_9949_1, D_dichotoma_M_contig123_1816_1

Subsystem: L-arginine biosynthesis I (via L-ornithine)